CTP biosynthesis via de novo pathway in Flavobacterium sangjuense

Class: Pyrimidine metabolism. Proteins placed by automatic annotation (unreviewed entries).

Sub-pathway: UDP from UMP (UMPK route)
Step 1 of 1: UMP kinase (EC 2.7.4.22). Genes: pyrH (GS03_00867, A0A4P7PR89)
  UMP + ATP = UDP + ADP [RHEA:24400]

Sub-pathway: CTP from UDP
Step 2 of 2: CTP synthase (glutamine hydrolyzing) (EC 6.3.4.2). Genes: pyrG (GS03_01224, A0A4P7PSV5)
  UTP + L-glutamine + ATP + H2O = CTP + L-glutamate + ADP + phosphate + 2 H(+) [RHEA:26426]
  L-glutamine + H2O = L-glutamate + NH4(+) [RHEA:15889]
  UTP + NH4(+) + ATP = CTP + ADP + phosphate + 2 H(+) [RHEA:16597]
